One subsystem of Gut microbiome atlas model msp_1249, a genome-scale metabolic model of unclassified Prevotella (metagenomic species pangenome msp_1249): 13 reactions.
The model file names no subsystems; reactions are grouped by the subsystem or pathway that their identifiers have in BiGG, VMH, KEGG or MetaCyc, so a group may be only a fragment of its pathway.

1. L-Glutamate:NADP+ oxidoreductase (deaminating), EC 1.4.1.3, 1.4.1.4
   NADPH + NH3 + 2-Oxoglutarate + H+ => H2O + NADP + L-Glutamate  (cytosol)

2. L-Glutamate:ammonia ligase (ADP-forming), EC 6.3.1.2
   ATP + NH3 + L-Glutamate => ADP + Phosphate + L-Glutamine + H+  (cytosol)

3. L-Glutamate:NADP+ oxidoreductase (transaminating), EC 1.4.1.13
   NADPH + 2-Oxoglutarate + L-Glutamine + H+ => NADP + 2 L-Glutamate  (cytosol)

4. L-Aspartate:2-oxoglutarate aminotransferase, EC 2.6.1.1
   2-Oxoglutarate + L-Aspartate <=> L-Glutamate + Oxaloacetate  (cytosol)

5. 4-Aminobutanoate:2-oxoglutarate aminotransferase, EC 2.6.1.19
   2-Oxoglutarate + GABA <=> L-Glutamate + 4-Oxobutanoate  (cytosol)

6. L-Glutamine amidohydrolase, EC 3.5.1.2, 3.5.1.38, 6.3.5.5
   H2O + L-Glutamine => NH3 + L-Glutamate  (cytosol)

7. L-aspartate:L-glutamine amido-ligase (AMP-forming), EC 6.3.5.4
   H2O + ATP + L-Aspartate + L-Glutamine => PPi + AMP + L-Glutamate + L-Asparagine  (cytosol)

8. L-Glutamine:D-fructose-6-phosphate aminotransferase (hexose, EC 2.6.1.16
   L-Glutamine + D-fructose-6-phosphate => L-Glutamate + D-Glucosamine phosphate  (cytosol)

9. L-Aspartic acid:oxygen oxidoreductase (deaminating), EC 1.4.3.2, 1.4.3.16
   H2O + O2 + L-Aspartate => NH3 + H2O2 + Oxaloacetate  (cytosol)

10. L-Alanine:NAD+ oxidoreductase (deaminating), EC 1.4.1.1
   NADH + NH3 + Pyruvate + H+ => H2O + NAD + L-Alanine  (cytosol)

11. L-Aspartate:ammonia ligase (AMP-forming), EC 6.3.1.1
   ATP + NH3 + L-Aspartate => PPi + AMP + L-Asparagine  (cytosol)

12. L-Citrulline:L-aspartate ligase (AMP-forming), EC 6.3.4.5
   ATP + L-Aspartate + Citrulline <=> PPi + AMP + L-Argininosuccinate  (cytosol)

13. N-(L-Argininosuccinate) arginie-lyase, EC 4.3.2.1
   L-Argininosuccinate => L-Arginine + Fumarate  (cytosol)

Subsystem: Alanine, aspartate and glutamate metabolism